CTP biosynthesis via de novo pathway in Trachipleistophora hominis

Class: Pyrimidine metabolism. Proteins placed by automatic annotation (unreviewed entries).

Sub-pathway: CTP from UDP
Step 2 of 2: CTP synthase (glutamine hydrolyzing) (EC 6.3.4.2). Genes: THOM_0904 (L7JXC7)
  UTP + L-glutamine + ATP + H2O = CTP + L-glutamate + ADP + phosphate + 2 H(+) [RHEA:26426]
